# Limonene and pinene degradation - Candidatus Phaeomarinibacter ectocarpi
KEGG pathway pect00903
Organism: Candidatus Phaeomarinibacter ectocarpi (Prokaryotes > Bacteria > Alphaproteobacteria > Phaeomarinibacter)
Derived from the reference map by orthology, which does not show that the pathway is active here.
Only part of this genome's gene assignments is listed here.
Class: Metabolism > Metabolism of terpenoids and polyketides

Reactions:
- (3S,6R)-6-Isopropenyl-3-methyl-2-oxo-oxepanone => (5R)-6-Hydroxy-5-isopropenyl-2-methylhexanoate. (3S,6R)-6-Isopropenyl-3-methyl-2-oxo-oxepanone + H2O <=> (5R)-6-Hydroxy-5-isopropenyl-2-methylhexanoate (R06391, EC 3.1.1.83). Catalysed by epsilon-lactone hydrolase: BN1012_Phect1034, BN1012_Phect1965, BN1012_Phect2425, BN1012_Phect794, BN1012_Phect971.
- (4R,7R)-4-Isopropenyl-7-methyl-2-oxo-oxepanone => (3R)-6-Hydroxy-3-isopropenyl-heptanoate. (4R,7R)-4-Isopropenyl-7-methyl-2-oxo-oxepanone + H2O <=> (3R)-6-Hydroxy-3-isopropenyl-heptanoate (R06390, EC 3.1.1.83). Catalysed by epsilon-lactone hydrolase: BN1012_Phect1034, BN1012_Phect1965, BN1012_Phect2425, BN1012_Phect794, BN1012_Phect971.
- Perillyl aldehyde => Perillic acid. Perillyl aldehyde + H2O + NAD+ <=> Perillic acid + NADH + H+ (R06366, EC 1.2.1.3). Catalysed by aldehyde dehydrogenase (NAD+): BN1012_Phect2038.
- (3S,6S)-6-Isopropenyl-3-methyl-2-oxo-oxepanone => (5S)-6-Hydroxy-5-isopropenyl-2-methylhexanoate. (3S,6S)-6-Isopropenyl-3-methyl-2-oxo-oxepanone + H2O <=> (5S)-6-Hydroxy-5-isopropenyl-2-methylhexanoate (R06393, EC 3.1.1.83). Catalysed by epsilon-lactone hydrolase: BN1012_Phect1034, BN1012_Phect1965, BN1012_Phect2425, BN1012_Phect794, BN1012_Phect971.
- (4S,7R)-4-Isopropenyl-7-methyl-2-oxo-oxepanone => (3S)-6-Hydroxy-3-isopropenyl-heptanoate. (4S,7R)-4-Isopropenyl-7-methyl-2-oxo-oxepanone + H2O <=> (3S)-6-Hydroxy-3-isopropenyl-heptanoate (R06392, EC 3.1.1.83). Catalysed by epsilon-lactone hydrolase: BN1012_Phect1034, BN1012_Phect1965, BN1012_Phect2425, BN1012_Phect794, BN1012_Phect971.
- (R)-Limonene => Limonene-1,2-epoxide. (R)-Limonene + NADH + Oxygen + H+ <=> Limonene-1,2-epoxide + NAD+ + H2O (R06398, EC 1.14.13.107). Catalysed by limonene 1,2-monooxygenase: BN1012_Phect1006.
- Limonene-1,2-epoxide => Limonene-1,2-diol. Limonene-1,2-epoxide + H2O <=> Limonene-1,2-diol (R05784, EC 3.3.2.8). Catalysed by limonene-1,2-epoxide hydrolase: BN1012_Phect1413, BN1012_Phect523.
- (S)-Limonene => (4S)-Limonene-1,2-epoxide. (S)-Limonene + NADH + H+ + Oxygen <=> (4S)-Limonene-1,2-epoxide + NAD+ + H2O (R09385, EC 1.14.13.107). Catalysed by limonene 1,2-monooxygenase: BN1012_Phect1006.
- (4S)-Limonene-1,2-epoxide => (1R,2R,4S)-Limonene-1,2-diol. (4S)-Limonene-1,2-epoxide + H2O <=> (1R,2R,4S)-Limonene-1,2-diol (R09387, EC 3.3.2.8). Catalysed by limonene-1,2-epoxide hydrolase: BN1012_Phect1413, BN1012_Phect523.
- (S)-Limonene => (4S)-Limonene-1,2-epoxide. (S)-Limonene + NADPH + Oxygen + H+ <=> (4S)-Limonene-1,2-epoxide + NADP+ + H2O (R09389, EC 1.14.13.107). Catalysed by limonene 1,2-monooxygenase: BN1012_Phect1006.
- (R)-Limonene => Limonene-1,2-epoxide. (R)-Limonene + NADPH + Oxygen + H+ <=> Limonene-1,2-epoxide + NADP+ + H2O (R09393, EC 1.14.13.107). Catalysed by limonene 1,2-monooxygenase: BN1012_Phect1006.
